Carbapenem biosynthesis - Amycolatopsis orientalis
KEGG pathway aori00332
Organism: Amycolatopsis orientalis (Prokaryotes > Bacteria > Actinomycetota > Amycolatopsis)
Projected from a reference pathway through KEGG orthologs, so not all of it need apply to this organism.
Class: Metabolism > Biosynthesis of other secondary metabolites

Reactions
  L-Glutamate => L-Glutamyl 5-phosphate. ATP + L-Glutamate <=> ADP + L-Glutamyl 5-phosphate (R00239, EC 2.7.2.11). Catalysed by glutamate 5-kinase: SD37_31140.
  L-Glutamyl 5-phosphate => L-Glutamate 5-semialdehyde. L-Glutamate 5-semialdehyde + Orthophosphate + NADP+ <=> L-Glutamyl 5-phosphate + NADPH + H+ (R03313, EC 1.2.1.41). Catalysed by glutamate-5-semialdehyde dehydrogenase: SD37_08550.
